EMBL GEMs Pelodictyon phaeoclathratiforme BU 1: Folate Metabolism
Organism: Pelodictyon phaeoclathratiforme BU 1
14 reactions and 8 genes.
The model file names no subsystems; reactions are grouped by the subsystem or pathway that their identifiers have in BiGG, VMH, KEGG or MetaCyc, so a group may be only a fragment of its pathway.

reaction | equation | compartment | EC | gene rule | PMID
Alkaline phosphatase  Dihydroneopterin | 2-Amino-4-hydroxy-6-(erythro-1,2,3-trihydroxypropyl)dihydropteridine triphosphate + 3 H2O => Dihydroneopterin + 2 H+ + 3 Phosphate | cytosol | 3.1.3.1 | WP_012508423.1 | -
Glycolaldehyde dehydrogenase | Glycolaldehyde + H2O + NAD+ => Glycolate + 2 H+ + NADH | cytosol | 1.2.1.21 | WP_012509146.1 | -
2-amino-4-hydroxy-6-hydroxymethyldihydropteridine diphosphokinase | ATP + 2 Amino 4 hydroxy 6 hydroxymethyl 7 8 dihydropteridine => AMP + H+ + 2 Amino 4 hydroxy 6 hydroxymethyl 7 8 dihydropteridine diphosphate | cytosol | - | WP_012509204.1 | -
Dihydropteroate synthase | 4-Aminobenzoate + 2 Amino 4 hydroxy 6 hydroxymethyl 7 8 dihydropteridine diphosphate => Dihydropteroate + Diphosphate | cytosol | 2.5.1.15 | WP_012509204.1 | -
Methylenetetrahydrofolate dehydrogenase (NADP) | 5,10-Methylenetetrahydrofolate + NADP+ <=> 5,10-Methenyltetrahydrofolate + NADPH | cytosol | 1.5.1.5 | WP_012507969.1 | -
Methenyltetrahydrofolate cyclohydrolase | H2O + 5,10-Methenyltetrahydrofolate <=> 10-Formyltetrahydrofolate + H+ | cytosol | 3.5.4.9 | WP_012507969.1 | -
Formyltetrahydrofolate deformylase | 10-Formyltetrahydrofolate + H2O => Formate + H+ + 5,6,7,8-Tetrahydrofolate | cytosol | 3.5.1.10 | WP_012508873.1 | -
Formate-tetrahydrofolate ligase | ATP + Formate + 5,6,7,8-Tetrahydrofolate => 10-Formyltetrahydrofolate + ADP + Phosphate | cytosol | 6.3.4.3 | WP_012507969.1 | -
Tetrahydrofolate aminomethyltransferase | H2O + 5,10-Methenyltetrahydrofolate => 5-Formyltetrahydrofolate + H+ | cytosol | 2.1.2.10 | WP_012507517.1 | -
Aminomethyltransferase | 5-Formyltetrahydrofolate + H+ => H2O + 5,10-Methenyltetrahydrofolate | cytosol | 2.1.2.10 | WP_012508112.1 | -
5 formethyltetrahydrofolate cyclo ligase | 5-Formyltetrahydrofolate + ATP => ADP + 5,10-Methenyltetrahydrofolate + Phosphate | cytosol | 6.3.3.2 | WP_012508112.1 | -
5,10-methylenetetrahydrofolate reductase (NADH) | 2 H+ + 5,10-Methylenetetrahydrofolate + NADH => 5-Methyltetrahydrofolate + NAD+ | cytosol | 1.5.1.20 | WP_012508371.1 | -
5,10-methylenetetrahydrofolate reductase (NADH) | H+ + 5,10-Methylenetetrahydrofolate + NADH => 5-Methyltetrahydrofolate + NAD+ | cytosol | 1.5.1.20 | WP_012508371.1 | -
5 10 methylenetetrahydrofolatereductase  NADPH | 2 H+ + 5,10-Methylenetetrahydrofolate + NADPH => 5-Methyltetrahydrofolate + NADP+ | cytosol | 1.5.1.20 | WP_012508371.1 | -